Tetrahydrofolate biosynthesis in Ligilactobacillus aviarius

Class: Cofactor biosynthesis. Proteins placed by automatic annotation (unreviewed entries).

Sub-pathway: 5,6,7,8-tetrahydrofolate from 7,8-dihydrofolate
Step 1 of 1: dihydrofolate reductase (EC 1.5.1.3). Genes: folA (LAV01_05250, A0A510WR42)
  (6S)-5,6,7,8-tetrahydrofolate + NADP(+) = 7,8-dihydrofolate + NADPH + H(+) [RHEA:15009]
